A KEGG organism pathway
Organism: Salinimonas iocasae (Prokaryotes > Bacteria > other Gammaproteobacteria > Salinimonas)
Genes are placed on KEGG's reference pathway by orthology. The organism may not use every step.

Reaction sequence 1:
(1) Pantothenate => D-4'-Phosphopantothenate. ATP + Pantothenate <=> ADP + D-4'-Phosphopantothenate (R03018, EC 2.7.1.33). Catalysed by type III pantothenate kinase: FBQ74_02550.
(2) D-4'-Phosphopantothenate => (R)-4'-Phosphopantothenoyl-L-cysteine. CTP + D-4'-Phosphopantothenate + L-Cysteine <=> CMP + Diphosphate + (R)-4'-Phosphopantothenoyl-L-cysteine (R04231, EC 6.3.2.5). Catalysed by phosphopantothenoylcysteine decarboxylase / phosphopantothenate---cysteine ligase: coaBC (FBQ74_00235).
(3) (R)-4'-Phosphopantothenoyl-L-cysteine => Pantetheine 4'-phosphate. (R)-4'-Phosphopantothenoyl-L-cysteine <=> Pantetheine 4'-phosphate + CO2 (R03269, EC 4.1.1.36). Catalysed by phosphopantothenoylcysteine decarboxylase / phosphopantothenate---cysteine ligase: coaBC.
(4) Pantetheine 4'-phosphate <=> Dephospho-CoA. ATP + Pantetheine 4'-phosphate <=> Diphosphate + Dephospho-CoA (R03035, EC 2.7.7.3). Catalysed by pantetheine-phosphate adenylyltransferase: coaD (FBQ74_00295).
(5) Dephospho-CoA => CoA. ATP + Dephospho-CoA <=> ADP + CoA (R00130, EC 2.7.1.24). Catalysed by dephospho-CoA kinase: coaE (FBQ74_04485).

Reaction sequence 2 (genes listed for only part of it):
(1) L-Valine <=> 3-Methyl-2-oxobutanoic acid. L-Valine + 2-Oxoglutarate <=> 3-Methyl-2-oxobutanoic acid + L-Glutamate (R01214, EC 2.6.1.42). Catalysed by branched-chain amino acid aminotransferase: FBQ74_16885.
(2) 3-Methyl-2-oxobutanoic acid => 2-Dehydropantoate. 5,10-Methylenetetrahydrofolate + 3-Methyl-2-oxobutanoic acid + H2O <=> Tetrahydrofolate + 2-Dehydropantoate (R01226, EC 2.1.2.11). Catalysed by 3-methyl-2-oxobutanoate hydroxymethyltransferase: panB (FBQ74_02000).
(3) 2-Dehydropantoate <=> (R)-Pantoate. (R)-Pantoate + NADP+ <=> 2-Dehydropantoate + NADPH + H+ (R02472, EC 1.1.1.169). Catalysed by 2-dehydropantoate 2-reductase: FBQ74_10110, FBQ74_12120.
(4) New starting compound: L-Aspartate => beta-Alanine. Reaction R00489. No gene is listed for this step.
(5) (R)-Pantoate + beta-Alanine => Pantothenate. ATP + (R)-Pantoate + beta-Alanine <=> AMP + Diphosphate + Pantothenate (R02473, EC 6.3.2.1). Catalysed by pantoate--beta-alanine ligase: FBQ74_01995.

Further reactions:
* 3-Aminopropanal => beta-Alanine. 3-Aminopropanal + NAD+ + H2O <=> beta-Alanine + NADH + H+ (R00904, EC 1.2.1.3). Catalysed by aldehyde dehydrogenase (NAD+): FBQ74_15155.
* Pantetheine 4'-phosphate <=> Dephospho-CoA. Dephospho-CoA + H2O <=> Pantetheine 4'-phosphate + AMP (R03036, EC 3.6.1.9). Catalysed by nucleoside triphosphate diphosphatase: mazG (FBQ74_14020).
* CoA + Apo-[acyl-carrier protein] => Acyl-carrier protein + Adenosine 3',5'-bisphosphate. CoA + Apo-[acyl-carrier protein] <=> Adenosine 3',5'-bisphosphate + Acyl-carrier protein (R01625, EC 2.7.8.7). Catalysed by holo-[acyl-carrier protein] synthase: FBQ74_14035.
* Acyl-carrier protein => Pantetheine 4'-phosphate + Apo-[acyl-carrier protein]. Acyl-carrier protein + H2O <=> Pantetheine 4'-phosphate + Apo-[acyl-carrier protein] (R01623, EC 3.1.4.14). Catalysed by acyl carrier protein phosphodiesterase: FBQ74_11095.
* Pyruvate => (S)-2-Acetolactate. (S)-2-Acetolactate + CO2 <=> 2 Pyruvate (R00226, EC 2.2.1.6). Catalysed by acetolactate synthase I/II/III large subunit: FBQ74_01700, FBQ74_15375; acetolactate synthase I/III small subunit: ilvN (FBQ74_15370).
* (S)-2-Acetolactate => (R)-2,3-Dihydroxy-3-methylbutanoate. (R)-2,3-Dihydroxy-3-methylbutanoate + NADP+ <=> (S)-2-Acetolactate + NADPH + H+ (R04439, EC 1.1.1.86). Catalysed by ketol-acid reductoisomerase: ilvC (FBQ74_16905).
* (R)-2,3-Dihydroxy-3-methylbutanoate => 3-Methyl-2-oxobutanoic acid. (R)-2,3-Dihydroxy-3-methylbutanoate <=> 3-Methyl-2-oxobutanoic acid + H2O (R04441, EC 4.2.1.9). Catalysed by dihydroxy-acid dehydratase: ilvD (FBQ74_16880).
* Pantetheine => Pantetheine 4'-phosphate. ATP + Pantetheine <=> ADP + Pantetheine 4'-phosphate (R02971, EC 2.7.1.33). Catalysed by type III pantothenate kinase: FBQ74_02550.
* N-((R)-Pantothenoyl)-L-cysteine => (R)-4'-Phosphopantothenoyl-L-cysteine. ATP + N-((R)-Pantothenoyl)-L-cysteine <=> ADP + (R)-4'-Phosphopantothenoyl-L-cysteine (R04391, EC 2.7.1.33). Catalysed by type III pantothenate kinase: FBQ74_02550.

Name of this pathway: Pantothenate and CoA biosynthesis - Salinimonas iocasae
KEGG pathway salk00770
Class: Metabolism > Metabolism of cofactors and vitamins

Modules complete in this genome:
* Valine/isoleucine biosynthesis, pyruvate => valine / 2-oxobutanoate => isoleucine (M00019)
* Coenzyme A biosynthesis, pantothenate => CoA (M00120)
